Lipoprotein biosynthesis (N-acyl transfer) in Campylobacter upsaliensis

Class: Protein modification. Proteins placed by automatic annotation (unreviewed entries).

Member: apolipoprotein N-acyltransferase (EC 2.3.1.269). Genes: lnt (CT510_03245, A0A7U8G8E2)
  N-terminal S-1,2-diacyl-sn-glyceryl-L-cysteinyl-[lipoprotein] + a glycerophospholipid = N-acyl-S-1,2-diacyl-sn-glyceryl-L-cysteinyl-[lipoprotein] + a 2-acyl-sn-glycero-3-phospholipid + H(+) [RHEA:48228]
